Organism: Georgenia muralis. Proteins placed by automatic annotation (unreviewed entries).

Sub-pathway: (R)-pantoate from 3-methyl-2-oxobutanoate
Step 1 of 2: 3-methyl-2-oxobutanoate hydroxymethyltransferase (EC 2.1.2.11). Genes: panB (EDD32_3251, A0A3N4ZTB7)
  (6R)-5,10-methylene-5,6,7,8-tetrahydrofolate + 3-methyl-2-oxobutanoate + H2O = 2-dehydropantoate + (6S)-5,6,7,8-tetrahydrofolate [RHEA:11824]

Sub-pathway: beta-alanine from L-aspartate
Step 1 of 1: aspartate 1-decarboxylase (EC 4.1.1.11). Genes: panD (EDD32_1867, A0A3N4Z4J4)
  L-aspartate + H(+) = beta-alanine + CO2 [RHEA:19497]

Sub-pathway: (R)-pantothenate from (R)-pantoate and beta-alanine
Step 1 of 1: pantoate--beta-alanine ligase (AMP-forming) (EC 6.3.2.1). Genes: panC (EDD32_1866, A0A3N4Z6E7)
  (R)-pantoate + beta-alanine + ATP = (R)-pantothenate + AMP + diphosphate + H(+) [RHEA:10912]

Pathway: (R)-pantothenate biosynthesis (cofactor biosynthesis) in Georgenia muralis.
